Organism: Cucumis sativus L.
Source: MapMan bin assignment (PLAZA 5.0)

Genes assigned to this bin (2):
- CsaV3_3G047790
- CsaV3_5G003290

MapMan bin: Protein modification > phosphorylation > CAMK protein kinase superfamily > protein kinase (PEPRK)
Identifier: 18.4.5.6
Parent bin: Protein modification > phosphorylation > CAMK protein kinase superfamily
